Protoheme biosynthesis in Chlamydia felis Fe/C-56

Class: Porphyrin-containing compound metabolism. Proteins placed by automatic annotation (unreviewed entries).

Member: coproporphyrinogen III oxidase (coproporphyrin-forming) (EC 1.3.3.15). Genes: hemY (CF0136, Q255Y0)
  coproporphyrinogen III + 3 O2 = coproporphyrin III + 3 H2O2 [RHEA:43436]
